Organism: Mycolicibacterium austroafricanum. Proteins placed by automatic annotation (unreviewed entries).

Sub-pathway: L-histidine from 5-phospho-alpha-D-ribose 1-diphosphate
Step 1 of 9: ATP phosphoribosyltransferase (EC 2.4.2.17). Genes: hisG (AELLOGFF_01993, A0A5S9R8Y1)
  1-(5-phospho-beta-D-ribosyl)-ATP + diphosphate = 5-phospho-alpha-D-ribose 1-diphosphate + ATP [RHEA:18473]
Step 2 of 9: phosphoribosyl-ATP diphosphatase (EC 3.6.1.31). Genes: hisE (AELLOGFF_01994, A0A5S9RAA2)
  1-(5-phospho-beta-D-ribosyl)-ATP + H2O = 1-(5-phospho-beta-D-ribosyl)-5'-AMP + diphosphate + H(+) [RHEA:22828]
Step 3 of 9: phosphoribosyl-AMP cyclohydrolase (EC 3.5.4.19); phosphoribosyl-ATP diphosphatase (EC 3.6.1.31). Genes: hisI (AELLOGFF_02791, A0A5S9NPM3)
  1-(5-phospho-beta-D-ribosyl)-5'-AMP + H2O = 1-(5-phospho-beta-D-ribosyl)-5-[(5-phospho-beta-D-ribosylamino)methylideneamino]imidazole-4-carboxamide [RHEA:20049]
  1-(5-phospho-beta-D-ribosyl)-ATP + H2O = 1-(5-phospho-beta-D-ribosyl)-5'-AMP + diphosphate + H(+) [RHEA:22828]
Step 4 of 9: 1-(5-phosphoribosyl)-5-[(5-phosphoribosylamino)methylideneamino]imidazole-4-carboxamide isomerase (EC 5.3.1.16); phosphoribosylanthranilate isomerase (EC 5.3.1.24). Genes: priA_1 (AELLOGFF_02788, A0A5S9NPF6)
  1-(5-phospho-beta-D-ribosyl)-5-[(5-phospho-beta-D-ribosylamino)methylideneamino]imidazole-4-carboxamide = 5-[(5-phospho-1-deoxy-D-ribulos-1-ylimino)methylamino]-1-(5-phospho-beta-D-ribosyl)imidazole-4-carboxamide [RHEA:15469]
  N-(5-phospho-beta-D-ribosyl)anthranilate = 1-(2-carboxyphenylamino)-1-deoxy-D-ribulose 5-phosphate [RHEA:21540]
Step 5 of 9: imidazole glycerol-phosphate synthase (EC 4.3.2.10). Genes: hisF (AELLOGFF_02790, A0A5S9NPG5)
  5-[(5-phospho-1-deoxy-D-ribulos-1-ylimino)methylamino]-1-(5-phospho-beta-D-ribosyl)imidazole-4-carboxamide + L-glutamine = D-erythro-1-(imidazol-4-yl)glycerol 3-phosphate + 5-amino-1-(5-phospho-beta-D-ribosyl)imidazole-4-carboxamide + L-glutamate + H(+) [RHEA:24793]
Step 5 of 9: imidazole glycerol-phosphate synthase (EC 4.3.2.10); glutaminase (EC 3.5.1.2). Genes: hisH (AELLOGFF_02787, A0A5S9NPJ1)
  5-[(5-phospho-1-deoxy-D-ribulos-1-ylimino)methylamino]-1-(5-phospho-beta-D-ribosyl)imidazole-4-carboxamide + L-glutamine = D-erythro-1-(imidazol-4-yl)glycerol 3-phosphate + 5-amino-1-(5-phospho-beta-D-ribosyl)imidazole-4-carboxamide + L-glutamate + H(+) [RHEA:24793]
  L-glutamine + H2O = L-glutamate + NH4(+) [RHEA:15889]
Step 6 of 9: imidazoleglycerol-phosphate dehydratase (EC 4.2.1.19). Genes: hisB (AELLOGFF_02786, A0A5S9NPK1)
  D-erythro-1-(imidazol-4-yl)glycerol 3-phosphate = 3-(imidazol-4-yl)-2-oxopropyl phosphate + H2O [RHEA:11040]
Step 7 of 9: histidinol-phosphate transaminase (EC 2.6.1.9). Genes: hisC (AELLOGFF_02785, A0A5S9NPG9)
  L-histidinol phosphate + 2-oxoglutarate = 3-(imidazol-4-yl)-2-oxopropyl phosphate + L-glutamate [RHEA:23744]
Step 8 of 9: histidinol-phosphatase (EC 3.1.3.15). Genes: hisN (AELLOGFF_01428, A0A5S9R3B5)
  L-histidinol phosphate + H2O = L-histidinol + phosphate [RHEA:14465]
Step 9 of 9: histidinol dehydrogenase (EC 1.1.1.23). Genes: hisD (AELLOGFF_02784, A0A5S9NPE5)
  L-histidinol + 2 NAD(+) + H2O = L-histidine + 2 NADH + 3 H(+) [RHEA:20641]

Pathway: L-histidine biosynthesis (amino-acid biosynthesis) in Mycolicibacterium austroafricanum.
